A KEGG organism pathway
Organism: Lysobacter helvus (Prokaryotes > Bacteria > other Gammaproteobacteria > Lysobacter)
Genes are placed on KEGG's reference pathway by orthology. The organism may not use every step.

Reaction sequence 1
(1) 5-Phospho-alpha-D-ribose 1-diphosphate <=> 1-(5-Phospho-D-ribosyl)-ATP. 1-(5-Phospho-D-ribosyl)-ATP + Diphosphate <=> ATP + 5-Phospho-alpha-D-ribose 1-diphosphate (R01071, EC 2.4.2.17). Catalysed by ATP phosphoribosyltransferase: hisG (LYSHEL_01090).
(2) 1-(5-Phospho-D-ribosyl)-ATP => Phosphoribosyl-AMP. 1-(5-Phospho-D-ribosyl)-ATP + H2O <=> Phosphoribosyl-AMP + Diphosphate (R04035, EC 3.6.1.31). Catalysed by phosphoribosyl-AMP cyclohydrolase / phosphoribosyl-ATP pyrophosphohydrolase: hisI (LYSHEL_01020).
(3) Phosphoribosyl-AMP => 5-(5-Phospho-D-ribosylaminoformimino)-1-(5-phosphoribosyl)-imidazole-4-carboxamide. Phosphoribosyl-AMP + H2O <=> 5-(5-Phospho-D-ribosylaminoformimino)-1-(5-phosphoribosyl)-imidazole-4-carboxamide (R04037, EC 3.5.4.19). Catalysed by phosphoribosyl-AMP cyclohydrolase / phosphoribosyl-ATP pyrophosphohydrolase: hisI.
(4) 5-(5-Phospho-D-ribosylaminoformimino)-1-(5-phosphoribosyl)-imidazole-4-carboxamide <=> N-(5'-Phospho-D-1'-ribulosylformimino)-5-amino-1-(5''-phospho-D-ribosyl)-4-imidazolecarboxamide (R04640, EC 5.3.1.16). Catalysed by phosphoribosylformimino-5-aminoimidazole carboxamide ribotide isomerase: hisA (LYSHEL_01040).
(5) N-(5'-Phospho-D-1'-ribulosylformimino)-5-amino-1-(5''-phospho-D-ribosyl)-4-imidazolecarboxamide => D-erythro-1-(Imidazol-4-yl)glycerol 3-phosphate. N-(5'-Phospho-D-1'-ribulosylformimino)-5-amino-1-(5''-phospho-D-ribosyl)-4-imidazolecarboxamide + L-Glutamine <=> D-erythro-1-(Imidazol-4-yl)glycerol 3-phosphate + 1-(5'-Phosphoribosyl)-5-amino-4-imidazolecarboxamide + L-Glutamate (R04558, EC 4.3.2.10). Catalysed by imidazole glycerol-phosphate synthase subunit HisF: hisF (LYSHEL_01030); imidazole glycerol-phosphate synthase subunit HisH: hisH (LYSHEL_01050).
(6) D-erythro-1-(Imidazol-4-yl)glycerol 3-phosphate => 3-(Imidazol-4-yl)-2-oxopropyl phosphate. D-erythro-1-(Imidazol-4-yl)glycerol 3-phosphate <=> 3-(Imidazol-4-yl)-2-oxopropyl phosphate + H2O (R03457, EC 4.2.1.19). Catalysed by imidazoleglycerol-phosphate dehydratase / histidinol-phosphatase: hisB (LYSHEL_01060).
(7) 3-(Imidazol-4-yl)-2-oxopropyl phosphate <=> L-Histidinol phosphate. L-Histidinol phosphate + 2-Oxoglutarate <=> 3-(Imidazol-4-yl)-2-oxopropyl phosphate + L-Glutamate (R03243, EC 2.6.1.9). Catalysed by histidinol-phosphate aminotransferase: hisC (LYSHEL_01070), hisC2 (LYSHEL_27490).
(8) L-Histidinol phosphate => L-Histidinol. L-Histidinol phosphate + H2O <=> L-Histidinol + Orthophosphate (R03013, EC 3.1.3.15). Catalysed by imidazoleglycerol-phosphate dehydratase / histidinol-phosphatase: hisB.
(9) L-Histidinol => L-Histidinal. L-Histidinol + NAD+ <=> L-Histidinal + NADH + H+ (R03012, EC 1.1.1.23). Catalysed by histidinol dehydrogenase: hisD (LYSHEL_01080).
(10) L-Histidinal => L-Histidine. L-Histidinal + H2O + NAD+ <=> L-Histidine + NADH + H+ (R01163, EC 1.1.1.23). Catalysed by histidinol dehydrogenase: hisD.

Reaction sequence 2
(1) L-Histidine => Urocanate. L-Histidine <=> Urocanate + Ammonia (R01168, EC 4.3.1.3). Catalysed by histidine ammonia-lyase: hutH (LYSHEL_01110).
(2) Urocanate => 4-Imidazolone-5-propanoate. 4-Imidazolone-5-propanoate <=> Urocanate + H2O (R02914, EC 4.2.1.49). Catalysed by urocanate hydratase: hutU (LYSHEL_04280).
(3) 4-Imidazolone-5-propanoate => N-Formimino-L-glutamate. 4-Imidazolone-5-propanoate + H2O <=> N-Formimino-L-glutamate (R02288, EC 3.5.2.7). Catalysed by imidazolonepropionase: hutI (LYSHEL_04360).
(4) N-Formimino-L-glutamate => N-Formyl-L-glutamate. N-Formimino-L-glutamate + H2O <=> N-Formyl-L-glutamate + Ammonia (R02286, EC 3.5.3.13). Catalysed by formimidoylglutamate deiminase: LYSHEL_04350.
(5) N-Formyl-L-glutamate => L-Glutamate. N-Formyl-L-glutamate + H2O <=> Formate + L-Glutamate (R00525, EC 3.5.1.68). Catalysed by N-formylglutamate deformylase: hutG (LYSHEL_03810).

Name of this pathway: Histidine metabolism - Lysobacter helvus
KEGG pathway lhx00340
Class: Metabolism > Amino acid metabolism

Modules complete in this genome
- Histidine biosynthesis, PRPP => histidine (M00026)
- Histidine degradation, histidine => N-formiminoglutamate => glutamate (M00045)
